Oxidoreductases: acting on CH or CH2 groups (EC 1.17) in the metabolic network maranas_iRS1597 of Arabidopsis thaliana (Mouse-ear cress)

- xanthine oxidase (R07979_LSQBKT_c_RSQBKT_): 7-methylxanthine + O2 + H2O => H2O2 + 7-Methyluric acid [cytoplasm]. Genes: XDH1. EC 1.17.3.2
- 4-hydroxy-tetrahydrodipicolinate reductase (R04198_LSQBKT_c_RSQBKT_): NADH + H(+) + (S)-2,3-dihydrodipicolinate => NAD(+) + (S)-2,3,4,5-tetrahydrodipicolinate [cytoplasm]. Genes: CRR1. EC 1.17.1.8
- 4-hydroxy-tetrahydrodipicolinate reductase (R04199_LSQBKT_c_RSQBKT_): NADPH + H(+) + (S)-2,3-dihydrodipicolinate => NADP(+) + (S)-2,3,4,5-tetrahydrodipicolinate [cytoplasm]. Genes: CRR1. EC 1.17.1.8
- (R05883_LSQBKT_c_RSQBKT_): 2-C-methyl-D-erythritol 2,4-cyclic diphosphate + Protein dithiol => (2E)-4-hydroxy-3-methylbut-2-enyl diphosphate + Protein disulfide + H2O [cytoplasm]. Genes: AT5G60600. EC 1.17.4.3
- ribonucleoside-diphosphate reductase (R02017_LSQBKT_c_RSQBKT_): ADP + Thioredoxin => Thioredoxin disulfide + dADP + H2O [cytoplasm]. Genes: RNR1 and RNR2A and TSO2. EC 1.17.4.1
- ribonucleoside-diphosphate reductase (R02019_LSQBKT_c_RSQBKT_): GDP + Thioredoxin => dGDP + Thioredoxin disulfide + H2O [cytoplasm]. Genes: RNR1 and RNR2A and TSO2. EC 1.17.4.1
- ribonucleoside-diphosphate reductase (R02024_LSQBKT_c_RSQBKT_): CDP + Thioredoxin => dCDP + Thioredoxin disulfide + H2O [cytoplasm]. Genes: RNR1 and RNR2A and TSO2. EC 1.17.4.1
- ribonucleoside-diphosphate reductase (R02018_LSQBKT_c_RSQBKT_): UDP + Thioredoxin => dUDP + Thioredoxin disulfide + H2O [cytoplasm]. Genes: RNR1 and RNR2A and TSO2. EC 1.17.4.1
- xanthine dehydrogenase (R02103_LSQBKT_c_RSQBKT_): urate + NADH + H(+) => NAD(+) + xanthine + H2O [cytoplasm]. Genes: XDH1. EC 1.17.1.4
- xanthine oxidase (R02107_LSQBKT_c_RSQBKT_): urate + H2O2 => xanthine + O2 + H2O [cytoplasm]. Genes: XDH1. EC 1.17.3.2
- ribonucleoside-diphosphate reductase (R08363_LSQBKT_c_RSQBKT_): Tryparedoxin + Ribonucleoside diphosphate => Tryparedoxin disulfide + a 2'-deoxyribonucleoside 5'-diphosphate + H2O [cytoplasm]. Genes: RNR1 and TSO2. EC 1.17.4.1
- ribonucleoside-diphosphate reductase (R08364_LSQBKT_c_RSQBKT_): trypanothione + Ribonucleoside diphosphate => trypanothione disulfide + a 2'-deoxyribonucleoside 5'-diphosphate + H2O [cytoplasm]. Genes: RNR1 and TSO2. EC 1.17.4.1
- (R05884_LSQBKT_c_RSQBKT_): (2E)-4-hydroxy-3-methylbut-2-enyl diphosphate + NADPH + H(+) => NADP(+) + isopentenyl diphosphate + H2O [cytoplasm]. Genes: HDR. EC 1.17.1.2
- xanthine oxidase (R07942_LSQBKT_c_RSQBKT_): 1-methyl-7H-xanthine + O2 + H2O => 1-methyluric acid + H2O2 [cytoplasm]. Genes: XDH1. EC 1.17.3.2
- xanthine oxidase (R07977_LSQBKT_c_RSQBKT_): O2 + 1,7-dimethylxanthine + H2O => 1,7-dimethyluric acid + H2O2 [cytoplasm]. Genes: XDH1. EC 1.17.3.2
- xanthine oxidase (R07978_LSQBKT_c_RSQBKT_): O2 + theobromine + H2O => 3,7-dimethylurate + H2O2 [cytoplasm]. Genes: XDH1. EC 1.17.3.2
- formate dehydrogenase (R00519_LSQBKT_x_RSQBKT_): NADH + CO2 <=> NAD(+) + formate [peroxisome]. Genes: AT5G14780. EC 1.17.1.9
